Ethanolamine degradation in Maribacter litoralis

Class: Amine and polyamine degradation. Proteins placed by automatic annotation (unreviewed entries).

Member: ethanolamine ammonia-lyase (EC 4.3.1.7). Genes: eutC (MARI151_30627, A0A653THD1), eutB (MARI151_30626, A0A653THR1)
  ethanolamine = acetaldehyde + NH4(+) [RHEA:15313]
